A KEGG organism pathway
Organism: Pseudoalteromonas marina (Prokaryotes > Bacteria > other Gammaproteobacteria > Pseudoalteromonas)
Projected from a reference pathway through KEGG orthologs, so not all of it need apply to this organism.

Reactions
- Acetyl-CoA <=> Acetoacetyl-CoA. 2 Acetyl-CoA <=> CoA + Acetoacetyl-CoA (R00238, EC 2.3.1.9). Catalysed by acetyl-CoA C-acetyltransferase: CPA52_07800, CPA52_08425.
- (S)-3-Hydroxy-3-methylglutaryl-CoA => Acetoacetate + Acetyl-CoA. (S)-3-Hydroxy-3-methylglutaryl-CoA <=> Acetyl-CoA + Acetoacetate (R01360, EC 4.1.3.4). Catalysed by hydroxymethylglutaryl-CoA lyase: CPA52_07770.
- Succinate semialdehyde => Succinate. Succinate semialdehyde + NAD+ + H2O <=> Succinate + NADH + H+ (R00713, EC 1.2.1.16). Catalysed by succinate-semialdehyde dehydrogenase / glutarate-semialdehyde dehydrogenase: CPA52_03285, gabD (CPA52_14130).
- Succinate semialdehyde => Succinate. Succinate semialdehyde + NADP+ + H2O <=> Succinate + NADPH + H+ (R00714, EC 1.2.1.16, 1.2.1.79). Catalysed by succinate-semialdehyde dehydrogenase / glutarate-semialdehyde dehydrogenase: CPA52_03285, gabD.
- Acetoacetate <=> Acetoacetyl-CoA. Succinyl-CoA + Acetoacetate <=> Succinate + Acetoacetyl-CoA (R00410, EC 2.8.3.5). Catalysed by 3-oxoacid CoA-transferase subunit A: CPA52_07765; 3-oxoacid CoA-transferase subunit B: CPA52_07760.
- Succinate <=> Fumarate. Quinone + Succinate <=> Hydroquinone + Fumarate (R02164, EC 1.3.5.1). Catalysed by succinate dehydrogenase flavoprotein subunit: CPA52_08710; succinate dehydrogenase iron-sulfur subunit: sdhB (CPA52_08705); succinate dehydrogenase cytochrome b subunit: sdhC (CPA52_08720); succinate dehydrogenase membrane anchor subunit: sdhD (CPA52_08715).
- Pyruvate => (S)-2-Acetolactate. (S)-2-Acetolactate + CO2 <=> 2 Pyruvate (R00226, EC 2.2.1.6). Catalysed by acetolactate synthase I/II/III large subunit: CPA52_14610; acetolactate synthase II small subunit: CPA52_14605.
- Crotonoyl-CoA => Butanoyl-CoA. Butanoyl-CoA + NAD+ <=> Crotonoyl-CoA + NADH + H+ (R01171, EC 1.3.1.44). Catalysed by enoyl-[acyl-carrier protein] reductase / trans-2-enoyl-CoA reductase (NAD+): CPA52_04025.
- Crotonoyl-CoA <=> (S)-3-Hydroxybutanoyl-CoA. (S)-3-Hydroxybutanoyl-CoA <=> Crotonoyl-CoA + H2O (R03026, EC 4.2.1.17). Catalysed by 3-hydroxyacyl-CoA dehydrogenase / enoyl-CoA hydratase / 3-hydroxybutyryl-CoA epimerase: CPA52_11195; 3-hydroxyacyl-CoA dehydrogenase / enoyl-CoA hydratase / 3-hydroxybutyryl-CoA epimerase / enoyl-CoA isomerase: CPA52_15970.
- (S)-3-Hydroxybutanoyl-CoA <=> Acetoacetyl-CoA. (S)-3-Hydroxybutanoyl-CoA + NAD+ <=> Acetoacetyl-CoA + NADH + H+ (R01975, EC 1.1.1.35). Catalysed by 3-hydroxyacyl-CoA dehydrogenase / enoyl-CoA hydratase / 3-hydroxybutyryl-CoA epimerase: CPA52_11195; 3-hydroxyacyl-CoA dehydrogenase / enoyl-CoA hydratase / 3-hydroxybutyryl-CoA epimerase / enoyl-CoA isomerase: CPA52_15970.
- (S)-3-Hydroxybutanoyl-CoA <=> (R)-3-Hydroxybutanoyl-CoA (R03276, EC 5.1.2.3). Catalysed by 3-hydroxyacyl-CoA dehydrogenase / enoyl-CoA hydratase / 3-hydroxybutyryl-CoA epimerase: CPA52_11195; 3-hydroxyacyl-CoA dehydrogenase / enoyl-CoA hydratase / 3-hydroxybutyryl-CoA epimerase / enoyl-CoA isomerase: CPA52_15970.
- Glutaconyl-1-CoA => Crotonoyl-CoA. Glutaconyl-1-CoA <=> Crotonoyl-CoA + CO2 (R03028, EC 1.3.8.6, 7.2.4.5). Catalysed by carboxybiotin decarboxylase: CPA52_02885.

The pathway described above: Butanoate metabolism - Pseudoalteromonas marina
KEGG pathway pmaa00650
Class: Metabolism > Carbohydrate metabolism
